Tetrahydrofolylpolyglutamate biosynthesis in Sphaerobolus stellatus SS14

Class: Cofactor biosynthesis. Proteins placed by automatic annotation (unreviewed entries).

Other members. Genes: M422DRAFT_179387 (A0A0C9VGE2)
